Organism: Ephemeroptericola cinctiostellae. Proteins placed by automatic annotation (unreviewed entries).

Sub-pathway: 5-phospho-alpha-D-ribose 1-diphosphate from D-ribose 5-phosphate (route I)
Step 1 of 1: ribose-phosphate diphosphokinase (EC 2.7.6.1). Genes: prs (DTO96_100231, A0A345D834)
  D-ribose 5-phosphate + ATP = 5-phospho-alpha-D-ribose 1-diphosphate + AMP + H(+) [RHEA:15609]

Pathway: 5-phospho-alpha-D-ribose 1-diphosphate biosynthesis (metabolic intermediate biosynthesis) in Ephemeroptericola cinctiostellae.
